Organism: Chenopodium quinoa
Source: MapMan bin assignment (PLAZA 5.0)

Genes assigned to this bin (2):
- LOC110683419 (superoxide dismutase [Fe] 3, chloroplastic-like)
- LOC110688303 (superoxide dismutase [Fe] 3, chloroplastic-like)

MapMan bin: RNA biosynthesis > organelle machinery > RNA polymerase activities > plastid-encoded RNA polymerase (PEP) complex > essential co-factor components > component PAP4/FSD3
Identifier: 15.6.1.2.2.4
Parent bin: RNA biosynthesis > organelle machinery > RNA polymerase activities > plastid-encoded RNA polymerase (PEP) complex > essential co-factor components
